Organism: Musa acuminata
Source: MapMan bin assignment (PLAZA 5.0)

Genes assigned to this bin (1):
- Ma06_g31190

MapMan bin: Cell cycle organisation > mitosis and meiosis > meiotic recombination > meiotic crossover > class I interference-sensitive crossover pathway > MSH4-MSH5 Holliday junction stabilizing heterodimer > component MSH5
Identifier: 13.3.5.5.1.2.2
Parent bin: Cell cycle organisation > mitosis and meiosis > meiotic recombination > meiotic crossover > class I interference-sensitive crossover pathway > MSH4-MSH5 Holliday junction stabilizing heterodimer
